One subsystem of phaeogem Fistulifera solaris, a genome-scale metabolic model of Fistulifera solaris: 7 reactions and 50 genes.

reaction | equation | compartment | EC | gene rule | PMID
2,3,4-saturated fatty acyl-CoA synthetase | a 2,3,4-saturated fatty acid + CoA + ATP => a 2,3,4-saturated fatty acyl CoA + diphosphate + AMP | cytosol | - | (FisN_5Hh080 and FisN_5Lh080) or (FisN_6Lh119 and FisN_6Hh119) or (FisN_33Lh039 and FisN_33Hh039) or (FisN_2Lh426 and FisN_2Hh426) or (FisN_6Lh368) or (FisN_6Hh368) or (FisN_26Hh078) or (FisN_26Lh078) | -
acyl CoA dehydrogenase | a 2,3,4-saturated fatty acyl CoA + an oxidized electron-transfer flavoprotein + H+ => a (2E)-2-enoyl-CoA + a reduced electron-transfer flavoprotein | cytosol | - | (FisN_16Hh187 and FisN_16Lh187) or (FisN_4Lh363 and FisN_4Hh363) or (FisN_17Lh138 and FisN_17Hh138) or (FisN_6Hh387 and FisN_6Lh387) or (FisN_18Hh090 and FisN_18Lh090) | -
peroxisomal 3,2-trans-enoyl-CoA isomerase | a (3Z)-alk-3-enoyl-CoA <=> a (2E)-2-enoyl-CoA | cytosol | - | (FisN_2Hh321 and FisN_2Lh321) or (FisN_8Hh286 and FisN_8Lh286) or (FisN_21Hh275 and FisN_21Lh275) or (FisN_4Lh317) or (FisN_4Hh317) | -
enoyl-CoA hydratase / long-chain 3-hydroxyacyl-CoA dehydrogenase | a (2E)-2-enoyl-CoA + H2O => a 2,3,4-saturated (3S)-3-hydroxyacyl-CoA | cytosol | - | (FisN_1Lh045 and FisN_1Hh045) or (FisN_8Hh286 and FisN_8Lh286) or (FisN_21Hh275 and FisN_21Lh275) or (FisN_25Hh091 and FisN_25Lh091) or (FisN_10Hh167 and FisN_10Lh167) or (FisN_9Hu211 and FisN_9Hu210) or (FisN_5Hh112 and FisN_5Lh112) or (FisN_23Hh125 and FisN_23Lh125) | -
enoyl-CoA hydratase / 3-hydroxyacyl-CoA dehydrogenase / 3,2-trans-enoyl-CoA isomerase | a 2,3,4-saturated (3S)-3-hydroxyacyl-CoA + NAD+ => a 2,3,4-saturated 3-oxoacyl-CoA + NADH + H+ | cytosol | - | (FisN_21Hh275 and FisN_21Lh275) or (FisN_10Hh167 and FisN_10Lh167) or (FisN_11Lh032 and FisN_11Hh032) or (FisN_8Hh286 and FisN_8Lh286) or (FisN_25Hh091 and FisN_25Lh091) or (FisN_5Hh112 and FisN_5Lh112) or (FisN_15Hh266 and FisN_15Lh266) | -
acetyl-CoA acyltransferase 2 | a 2,3,4-saturated 3-oxoacyl-CoA + CoA => a 2,3,4-saturated fatty acyl CoA + acetyl-CoA | cytosol | - | (FisN_21Hh275 and FisN_21Lh275) or (FisN_20Hh178 and FisN_20Lh178) or (FisN_26Hh168 and FisN_26Lh168) or (FisN_10Hh167 and FisN_10Lh167) | -
3-hydroxybutyryl-CoA epimerase | a 2,3,4-saturated (3R)-3-hydroxyacyl-CoA <=> a 2,3,4-saturated (3S)-3-hydroxyacyl-CoA | cytosol | - | (FisN_5Hh112 and FisN_5Lh112) or (FisN_21Hh275 and FisN_21Lh275) or (FisN_8Hh286 and FisN_8Lh286) | -

Genes: FisN_16Hh187, FisN_16Lh187, FisN_4Lh363, FisN_4Hh363, FisN_17Lh138, FisN_17Hh138, FisN_6Hh387, FisN_6Lh387, FisN_18Hh090, FisN_18Lh090, FisN_5Hh080, FisN_5Lh080, FisN_6Lh119, FisN_6Hh119, FisN_33Lh039, FisN_33Hh039, FisN_2Lh426, FisN_2Hh426, FisN_6Lh368, FisN_6Hh368, FisN_26Hh078, FisN_26Lh078, FisN_2Hh321, FisN_2Lh321, FisN_8Hh286, FisN_8Lh286, FisN_21Hh275, FisN_21Lh275, FisN_4Lh317, FisN_4Hh317, FisN_1Lh045, FisN_1Hh045, FisN_25Hh091, FisN_25Lh091, FisN_10Hh167, FisN_10Lh167, FisN_9Hu211, FisN_9Hu210, FisN_5Hh112, FisN_5Lh112, FisN_23Hh125, FisN_23Lh125, FisN_20Hh178, FisN_20Lh178, FisN_26Hh168, FisN_26Lh168, FisN_11Lh032, FisN_11Hh032, FisN_15Hh266, FisN_15Lh266

Subsystem: fatty acid beta-oxidation I